Urate degradation in Embleya scabrispora

Class: Purine metabolism. Proteins placed by automatic annotation (unreviewed entries).

Sub-pathway: (S)-allantoin from urate
Step 1 of 3: factor independent urate hydroxylase (EC 1.7.3.3). Genes: B4N89_25065 (A0A1T3P3X7)
  urate + O2 + H2O = 5-hydroxyisourate + H2O2 [RHEA:21368]
